5-aminoimidazole ribonucleotide biosynthesis II

Organism: Zea mays CML69
Source: MaizeGDB_E2P2_CML69 E2P2 pathway table (computationally predicted pathway/genome database)

Identifier: PWY-6122
Pathway class: 5-Aminoimidazole Ribonucleotide Biosynthesis
Evidence in the reference record: experimental

Reactions in order:
1. 5-phospho-α-D-ribose 1-diphosphate + L-glutamine + H2O => 5-phospho-β-D-ribosylamine + diphosphate + L-glutamate (EC 2.4.2.14; PRPPAMIDOTRANS-RXN)
   enzyme: amidophosphoribosyltransferase, encoded by Zm00020ab147630, Zm00020ab213710, Zm00020ab293460, Zm00020ab353470, Zm00020ab394270
2. 5-phospho-β-D-ribosylamine + ATP + glycine => H+ + ADP + phosphate + N1-(5-phospho-β-D-ribosyl)glycinamide (EC 6.3.4.13; GLYRIBONUCSYN-RXN)
   enzyme: phosphoribosylamine--glycine ligase, encoded by Zm00020ab298470, Zm00020ab347140
3. N1-(5-phospho-β-D-ribosyl)glycinamide + formate + ATP => H+ + N2-formyl-N1-(5-phospho-β-D-ribosyl)glycinamide + ADP + phosphate (EC 6.3.1.21; GARTRANSFORMYL2-RXN)
   no enzyme is linked to this step in the database
4. ATP + N2-formyl-N1-(5-phospho-β-D-ribosyl)glycinamide + L-glutamine + H2O => H+ + L-glutamate + ADP + phosphate + 2-(formamido)-N1-(5-phospho-β-D-ribosyl)acetamidine (EC 6.3.5.3; FGAMSYN-RXN)
   enzyme: phosphoribosylformylglycinamidine synthase, encoded by Zm00020ab055810, Zm00020ab068510
5. ATP + 2-(formamido)-N1-(5-phospho-β-D-ribosyl)acetamidine => H+ + ADP + phosphate + 5-amino-1-(5-phospho-β-D-ribosyl)imidazole (EC 6.3.3.1; AIRS-RXN)
   enzyme: phosphoribosylformylglycinamidine cyclo-ligase, encoded by Zm00020ab115990, Zm00020ab288510, Zm00020ab354980

Genes (12): Zm00020ab147630, Zm00020ab213710, Zm00020ab293460, Zm00020ab353470, Zm00020ab394270, Zm00020ab298470, Zm00020ab347140, Zm00020ab055810, Zm00020ab068510, Zm00020ab115990, Zm00020ab288510, Zm00020ab354980
